L-valine biosynthesis in Aggregatimonas sangjinii

Class: Amino-acid biosynthesis. Proteins placed by automatic annotation (unreviewed entries).

Sub-pathway: L-valine from pyruvate
Step 1 of 4: acetolactate synthase (EC 2.2.1.6). Genes: ilvN (FGM00_06950, A0A5B7SMW1), ilvB (FGM00_06935, A0A5B7ST46)
  2 pyruvate + H(+) = (2S)-2-acetolactate + CO2 [RHEA:25249]
Step 2 of 4: ketol-acid reductoisomerase (NADP(+)) (EC 1.1.1.86); ketol-acid reductoisomerase [NAD(P)(+)] (EC 1.1.1.383). Genes: ilvC (FGM00_06955, A0A5B7SS72)
  (2R)-2,3-dihydroxy-3-methylbutanoate + NADP(+) = (2S)-2-acetolactate + NADPH + H(+) [RHEA:22068]
  (2R,3R)-2,3-dihydroxy-3-methylpentanoate + NADP(+) = (S)-2-ethyl-2-hydroxy-3-oxobutanoate + NADPH + H(+) [RHEA:13493]
Step 3 of 4: dihydroxy-acid dehydratase (EC 4.2.1.9). Genes: ilvD (FGM00_06930, A0A5B7SS57)
  (2R)-2,3-dihydroxy-3-methylbutanoate = 3-methyl-2-oxobutanoate + H2O [RHEA:24809]
  (2R,3R)-2,3-dihydroxy-3-methylpentanoate = (S)-3-methyl-2-oxopentanoate + H2O [RHEA:27694]
Step 4 of 4: branched-chain-amino-acid transaminase (EC 2.6.1.42). Genes: FGM00_12200 (A0A5B7SVY9)
  L-isoleucine + 2-oxoglutarate = (S)-3-methyl-2-oxopentanoate + L-glutamate [RHEA:24801]
  L-leucine + 2-oxoglutarate = 4-methyl-2-oxopentanoate + L-glutamate [RHEA:18321]
  L-valine + 2-oxoglutarate = 3-methyl-2-oxobutanoate + L-glutamate [RHEA:24813]
